A KEGG organism pathway
Organism: Thermobifida halotolerans (Prokaryotes > Bacteria > Actinomycetota > Thermobifida)
Derived from the reference map by orthology, which does not show that the pathway is active here.

## Reaction sequence 1
Step 1: D-Fructose 6-phosphate => D-Glucosamine 6-phosphate. L-Glutamine + D-Fructose 6-phosphate <=> L-Glutamate + D-Glucosamine 6-phosphate (R00768, EC 2.6.1.16). Catalysed by glutamine---fructose-6-phosphate transaminase (isomerizing): glmS (NI17_016030).
Step 2: D-Glucosamine 6-phosphate <=> alpha-D-Glucosamine 1-phosphate. alpha-D-Glucosamine 1-phosphate <=> D-Glucosamine 6-phosphate (R02060, EC 5.4.2.10). Catalysed by phosphoglucosamine mutase: NI17_016035.
Step 3: alpha-D-Glucosamine 1-phosphate => N-Acetyl-alpha-D-glucosamine 1-phosphate. Acetyl-CoA + alpha-D-Glucosamine 1-phosphate <=> CoA + N-Acetyl-alpha-D-glucosamine 1-phosphate (R05332, EC 2.3.1.157). Catalysed by bifunctional UDP-N-acetylglucosamine pyrophosphorylase / glucosamine-1-phosphate N-acetyltransferase: glmU (NI17_022760).
Step 4: N-Acetyl-alpha-D-glucosamine 1-phosphate => UDP-N-acetyl-alpha-D-glucosamine. UTP + N-Acetyl-alpha-D-glucosamine 1-phosphate <=> Diphosphate + UDP-N-acetyl-alpha-D-glucosamine (R00416, EC 2.7.7.23). Catalysed by bifunctional UDP-N-acetylglucosamine pyrophosphorylase / glucosamine-1-phosphate N-acetyltransferase: glmU.
Step 5: UDP-N-acetyl-alpha-D-glucosamine => UDP-N-acetyl-3-(1-carboxyvinyl)-D-glucosamine. Phosphoenolpyruvate + UDP-N-acetyl-alpha-D-glucosamine <=> UDP-N-acetyl-3-(1-carboxyvinyl)-D-glucosamine + Orthophosphate (R00660, EC 2.5.1.7). Catalysed by UDP-N-acetylglucosamine 1-carboxyvinyltransferase: murA (NI17_018775).
Step 6: UDP-N-acetyl-3-(1-carboxyvinyl)-D-glucosamine => UDP-N-acetylmuramate. UDP-N-acetylmuramate + NAD+ <=> UDP-N-acetyl-3-(1-carboxyvinyl)-D-glucosamine + NADH + H+ (R03191, EC 1.3.1.98). Catalysed by UDP-N-acetylmuramate dehydrogenase: NI17_016310. Alternatively: UDP-N-acetylmuramate + NADP+ <=> UDP-N-acetyl-3-(1-carboxyvinyl)-D-glucosamine + NADPH + H+ (R03192, EC 1.3.1.98). Catalysed by UDP-N-acetylmuramate dehydrogenase: NI17_016310.

## Reaction sequence 2
Step 1: D-Fructose 6-phosphate <=> D-Mannose 6-phosphate. D-Mannose 6-phosphate <=> D-Fructose 6-phosphate (R00772, EC 5.3.1.8). Catalysed by mannose-6-phosphate isomerase: manA (NI17_020090).
Step 2: D-Mannose 6-phosphate <=> D-Mannose 1-phosphate (R01818, EC 5.4.2.8). Catalysed by phosphomannomutase: NI17_015360; mannose-1-phosphate guanylyltransferase / phosphomannomutase: NI17_004680.
Step 3: D-Mannose 1-phosphate <=> GDP-mannose. GTP + D-Mannose 1-phosphate <=> Diphosphate + GDP-mannose (R00885, EC 2.7.7.13). Catalysed by mannose-1-phosphate guanylyltransferase / phosphomannomutase: NI17_004680.

## Reaction sequence 3 (genes listed for only part of it)
Step 1: alpha-D-Glucose => alpha-D-Glucose 6-phosphate. ATP + alpha-D-Glucose <=> ADP + alpha-D-Glucose 6-phosphate (R01786, EC 2.7.1.2). Catalysed by glucokinase: NI17_021825, NI17_002545. Alternatively: Polyphosphate + alpha-D-Glucose <=> Polyphosphate + alpha-D-Glucose 6-phosphate (R02189, EC 2.7.1.63). Catalysed by polyphosphate glucokinase: NI17_011080.
Step 2: alpha-D-Glucose 6-phosphate <=> D-Glucose 1-phosphate. Reaction R00959. No gene is listed for this step.
Step 3: D-Glucose 1-phosphate <=> UDP-glucose. UTP + D-Glucose 1-phosphate <=> Diphosphate + UDP-glucose (R00289, EC 2.7.7.9). Catalysed by UTP--glucose-1-phosphate uridylyltransferase: galU (NI17_022555).

## Further reactions
UDP-glucose => UDP-glucuronate. UDP-glucose + H2O + 2 NAD+ <=> UDP-glucuronate + 2 NADH + 2 H+ (R00286, EC 1.1.1.22). Catalysed by UDPglucose 6-dehydrogenase: NI17_015610.
alpha-D-Galactose => alpha-D-Galactose 1-phosphate. ATP + alpha-D-Galactose <=> ADP + alpha-D-Galactose 1-phosphate (R01092, EC 2.7.1.6). Catalysed by galactokinase: NI17_015750.
UDP-glucose <=> UDP-alpha-D-galactose (R00291, EC 5.1.3.2). Catalysed by UDP-glucose 4-epimerase: NI17_021215, NI17_006335, galE (NI17_015900), NI17_016675.
Chitin => N-Acetyl-D-glucosamine. Chitin + H2O <=> N-Acetyl-D-glucosamine + Chitin (R01206, EC 3.2.1.14). Catalysed by chitinase: NI17_023750, NI17_001480.
N-Acetyl-D-glucosamine 6-phosphate => D-Glucosamine 6-phosphate. N-Acetyl-D-glucosamine 6-phosphate + H2O <=> D-Glucosamine 6-phosphate + Acetate (R02059, EC 3.5.1.25). Catalysed by N-acetylglucosamine-6-phosphate deacetylase: nagA (NI17_015165).
N-Acetyl-D-glucosamine => N-Acetyl-D-glucosamine 6-phosphate. Protein N(pi)-phospho-L-histidine + N-Acetyl-D-glucosamine <=> Protein histidine + N-Acetyl-D-glucosamine 6-phosphate (R05199, EC 2.7.1.193). Catalysed by sugar PTS system EIIA component: NI17_015260.
Chitin => Chitobiose. Chitin + H2O <=> Chitobiose + Chitin (R02334, EC 3.2.1.14). Catalysed by chitinase: NI17_023750, NI17_001480.
Chitobiose => N-Acetyl-D-glucosamine. Chitobiose + H2O <=> 2 N-Acetyl-D-glucosamine (R00022, EC 3.2.1.52). Catalysed by beta-N-acetylhexosaminidase: NI17_015240.
N-Acetylmuramic acid 6-phosphate <=> N-Acetyl-D-glucosamine 6-phosphate. (R)-Lactate + N-Acetyl-D-glucosamine 6-phosphate <=> N-Acetylmuramic acid 6-phosphate + H2O (R08555, EC 4.2.1.126). Catalysed by N-acetylmuramic acid 6-phosphate etherase: murQ (NI17_014435).
N-Acetylmuramate => N-Acetylmuramic acid 6-phosphate. N-Acetylmuramate + Protein N(pi)-phospho-L-histidine <=> N-Acetylmuramic acid 6-phosphate + Protein histidine (R08559, EC 2.7.1.192). Catalysed by sugar PTS system EIIA component: NI17_015260.
alpha-D-Glucose 6-phosphate <=> beta-D-Fructose 6-phosphate (R02740, EC 5.3.1.9). Catalysed by glucose-6-phosphate isomerase: NI17_012310.
alpha-D-Glucose 6-phosphate <=> D-Fructose 6-phosphate (R13199, EC 5.3.1.9). Catalysed by glucose-6-phosphate isomerase: NI17_012310.
1,4-beta-D-Xylan => D-Xylose. D-Xylose + 1,4-beta-D-Xylan <=> 1,4-beta-D-Xylan + H2O (R01433, EC 3.2.1.37). Catalysed by xylan 1,4-beta-xylosidase: NI17_006375.
D-Fructose => D-Fructose 6-phosphate. ATP + D-Fructose <=> ADP + D-Fructose 6-phosphate (R00760, EC 2.7.1.4). Catalysed by fructokinase: NI17_002050.
D-Glucose => alpha-D-Glucose 6-phosphate. Protein N(pi)-phospho-L-histidine + D-Glucose <=> Protein histidine + alpha-D-Glucose 6-phosphate (R02738, EC 2.7.1.199). Catalysed by sugar PTS system EIIA component: NI17_015260.

## Other genes on the map
NI17_020055: N-acetylneuraminate synthase family protein [K01654; EC 2.5.1.56]
NI17_015540: nucleotide sugar dehydrogenase [K13015; EC 1.1.1.136]

Name of this pathway: Amino sugar and nucleotide sugar metabolism - Thermobifida halotolerans
KEGG pathway thao00520
Class: Metabolism > Glycan biosynthesis and metabolism

## Modules complete in this genome
UDP-GlcNAc biosynthesis, prokaryotes, Fru-6P => UDP-GlcNAc (M00909)
UDP-MurNAc biosynthesis, Fru-6P => UDP-MurNAc (M00995)
GDP-Man biosynthesis, Fru-6P => GDP-Man (M01000)
